One subsystem of EMBL GEMs bacterium 2013Ark19i 2013Arg14, a genome-scale metabolic model of bacterium 2013Ark19i 2013Arg14: 23 reactions and 5 genes.
The model file names no subsystems; reactions are grouped by the subsystem or pathway that their identifiers have in BiGG, VMH, KEGG or MetaCyc, so a group may be only a fragment of its pathway.

1. Acetaldehyde reversible transport
   Acetaldehyde [extracellular space] ⇌ Acetaldehyde [cytosol]
   Genes: none (spontaneous)

2. L alanine reversible transport via proton symport
   L-Alanine [extracellular space] + H+ [extracellular space] ⇌ L-Alanine [cytosol] + H+ [cytosol]
   Genes: WP_092400775.1

3. Alanine-Sodium symporter
   L-Alanine [extracellular space] + Sodium [extracellular space] → L-Alanine [cytosol] + Sodium [cytosol]
   Genes: WP_092400775.1

4. ARGtiDF
   L-Arginine [extracellular space] ⇌ L-Arginine [cytosol]

5. L-asparate transport via proton symport (3 H)
   L-Aspartate [extracellular space] + 3 H+ [extracellular space] → L-Aspartate [cytosol] + 3 H+ [cytosol]

6. Benzoate transport (diffusion)
   Benzoate [extracellular space] ⇌ Benzoate [cytosol]
   Genes: none (spontaneous)

7. CO2 transporter via diffusion
   CO2 [extracellular space] ⇌ CO2 [cytosol]
   Genes: none (spontaneous)

8. D lactate transport via proton symport
   H+ [extracellular space] + D-Lactate [extracellular space] ⇌ H+ [cytosol] + D-Lactate [cytosol]

9. Ethanolamine transport via diffusion  extracellular
   Ethanolamine [extracellular space] ⇌ Ethanolamine [cytosol]

10. Glycolate transport via proton symport, reversible
   Glycolate [extracellular space] + H+ [extracellular space] ⇌ Glycolate [cytosol] + H+ [cytosol]

11. Glycine reversible transport via proton symport
   Glycine [extracellular space] + H+ [extracellular space] ⇌ Glycine [cytosol] + H+ [cytosol]
   Genes: WP_092400775.1

12. H2O transport via diffusion
   H2O [extracellular space] ⇌ H2O [cytosol]
   Genes: none (spontaneous)

13. H2St
   Hydrogen sulfide [extracellular space] ⇌ Hydrogen sulfide [cytosol]
   Genes: none (spontaneous)

14. Potassium reversible transport  via proton symport
   H+ [extracellular space] + Potassium [extracellular space] → H+ [cytosol] + Potassium [cytosol]
   Genes: WP_092401553.1

15. L methionine reversible transport via proton symport
   H+ [extracellular space] + L-Methionine [extracellular space] ⇌ H+ [cytosol] + L-Methionine [cytosol]

16. Ammonia reversible transport
   Ammonium [extracellular space] ⇌ Ammonium [cytosol]
   Genes: none (spontaneous)

17. O2 transport  diffusion
   O2 [extracellular space] ⇌ O2 [cytosol]
   Genes: none (spontaneous)

18. Pantothenate sodium symporter
   Sodium [extracellular space] + (R)-Pantothenate [extracellular space] ⇌ Sodium [cytosol] + (R)-Pantothenate [cytosol]
   Genes: WP_092460693.1

19. L proline reversible transport via proton symport
   H+ [extracellular space] + L-Proline [extracellular space] ⇌ H+ [cytosol] + L-Proline [cytosol]
   Genes: WP_092402049.1 or WP_092402735.1

20. Na+/Proline-L symporter
   Sodium [extracellular space] + L-Proline [extracellular space] → Sodium [cytosol] + L-Proline [cytosol]
   Genes: WP_092460693.1

21. Pyridoxine transport via diffusion
   Pyridoxine [extracellular space] ⇌ Pyridoxine [cytosol]

22. Thiamine transport in via proton symport
   H+ [extracellular space] + Thiamin [extracellular space] → H+ [cytosol] + Thiamin [cytosol]

23. Xanthosine transport in via proton symport
   H+ [extracellular space] + Xanthosine [extracellular space] ⇌ H+ [cytosol] + Xanthosine [cytosol]

Genes: WP_092400775.1, WP_092401553.1, WP_092460693.1, WP_092402049.1, WP_092402735.1

Subsystem: Transport, extracellular